Pathway: Novobiocin biosynthesis - Sulfuriroseicoccus oceanibius
KEGG pathway soa00401
Organism: Sulfuriroseicoccus oceanibius (Prokaryotes > Bacteria > Verrucomicrobiota > Sulfuriroseicoccus)
Projected from a reference pathway through KEGG orthologs, so not all of it need apply to this organism.
Class: Metabolism > Biosynthesis of other secondary metabolites

[Reactions]
* L-Tyrosine <=> 3-(4-Hydroxyphenyl)pyruvate. L-Tyrosine + 2-Oxoglutarate <=> 3-(4-Hydroxyphenyl)pyruvate + L-Glutamate (R00734, EC 2.6.1.1, 2.6.1.9). Catalysed by aspartate aminotransferase: G3M56_004630; histidinol-phosphate aminotransferase: G3M56_006640.
* Prephenate => 3-(4-Hydroxyphenyl)pyruvate. Prephenate + NAD+ <=> 3-(4-Hydroxyphenyl)pyruvate + CO2 + NADH + H+ (R01728, EC 1.3.1.12). Catalysed by prephenate dehydrogenase: G3M56_006525.
